EMBL GEMs Herbaspirillum rhizosphaerae UMS 37: PHAs Metabolism
Organism: Herbaspirillum rhizosphaerae UMS 37
24 reactions and 2 genes.
The model file names no subsystems; reactions are grouped by the subsystem or pathway that their identifiers have in BiGG, VMH, KEGG or MetaCyc, so a group may be only a fragment of its pathway.

reaction | equation | compartment | EC | gene rule | PMID
3HAACOAT100: 3 Hydroxyacyl ACPCoA Transacylase | (R)-3-Hydroxydecanoyl-[acyl-carrier protein] + CoA <-> Acyl carrier protein + (R)-Hydroxydecanoyl-CoA | cytosol | - | - | -
3HAACOAT120: 3 Hydroxyacyl ACPCoA Transacylase | (R)-3-Hydroxydodecanoyl-[acyl-carrier protein] + CoA <-> Acyl carrier protein + (R)-3-Hydroxydodecanoyl-CoA | cytosol | - | - | -
3HAACOAT140: 3 Hydroxyacyl ACPCoA Transacylase | (R)-3-Hydroxytetradecanoyl-[acyl-carrier protein] + CoA <-> Acyl carrier protein + (R)-3-hydroxytetradecanoyl-coa | cytosol | - | - | -
3HAACOAT60: 3 Hydroxyacyl ACPCoA Transacylase | (R)-3-Hydroxyhexanoyl-[acyl-carrier protein] + CoA <-> Acyl carrier protein + (R)-Hydroxyhexanoyl-CoA | cytosol | - | - | -
3HAACOAT80: 3 Hydroxyacyl ACPCoA Transacylase | (R)-3-Hydroxyoctanoyl-[acyl-carrier protein] + CoA <-> Acyl carrier protein + (R)-Hydroxyoctanoyl-CoA | cytosol | - | - | -
PHAPC80 | (R)-Hydroxyoctanoyl-CoA + Medium-chain length Polyhydroxyalkanoate growing. -> CoA + C8:0-Medium-chain length Polyhydroxyalkanoate. | cytosol | - | WP_050477267.1 | -
DPHAPC80 | CoA + C8:0-Medium-chain length Polyhydroxyalkanoate. -> (R)-Hydroxyoctanoyl-CoA + Medium-chain length Polyhydroxyalkanoate growing. | cytosol | - | - | -
RHACOAR80: 3R  3 Hydroxyacyl CoANADP oxidoreductase | 3-Oxooctanoyl-CoA + H+ + NADPH <-> NADP+ + (R)-Hydroxyoctanoyl-CoA | cytosol | 1.1.1.36 | WP_050476681.1 | -
PHAPC100 | (R)-Hydroxydecanoyl-CoA + Medium-chain length Polyhydroxyalkanoate growing. -> CoA + C10:0-Medium-chain length Polyhydroxyalkanoate. | cytosol | - | WP_050477267.1 | -
DPHAPC100 | CoA + C10:0-Medium-chain length Polyhydroxyalkanoate. -> (R)-Hydroxydecanoyl-CoA + Medium-chain length Polyhydroxyalkanoate growing. | cytosol | - | - | -
RHACOAR100: 3R  3 Hydroxyacyl CoANADP oxidoreductase | 3-Oxodecanoyl-CoA + H+ + NADPH <-> NADP+ + (R)-Hydroxydecanoyl-CoA | cytosol | 1.1.1.36 | WP_050476681.1 | -
PHAPC120 | (R)-3-Hydroxydodecanoyl-CoA + Medium-chain length Polyhydroxyalkanoate growing. -> CoA + C12:0-Medium-chain length Polyhydroxyalkanoate. | cytosol | - | WP_050477267.1 | -
DPHAPC120 | CoA + C12:0-Medium-chain length Polyhydroxyalkanoate. -> (R)-3-Hydroxydodecanoyl-CoA + Medium-chain length Polyhydroxyalkanoate growing. | cytosol | - | - | -
RHACOAR120: R  Hydroxyacyl CoANADP oxidoreductase | 3-Oxododecanoyl-CoA + H+ + NADPH <-> NADP+ + (R)-3-Hydroxydodecanoyl-CoA | cytosol | - | WP_050476681.1 | -
PHAPC121 | (R)-Hydroxydodecanoyl-5-en-CoA + Medium-chain length Polyhydroxyalkanoate growing. -> CoA + C12:1-Medium-chain length Polyhydroxyalkanoate. | cytosol | - | WP_050477267.1 | -
DPHAPC121 | CoA + C12:1-Medium-chain length Polyhydroxyalkanoate. -> (R)-Hydroxydodecanoyl-5-en-CoA + Medium-chain length Polyhydroxyalkanoate growing. | cytosol | - | - | -
PHAPC140 | (R)-3-hydroxytetradecanoyl-coa + Medium-chain length Polyhydroxyalkanoate growing. -> CoA + C14:0-Medium-chain length Polyhydroxyalkanoate. | cytosol | - | WP_050477267.1 | -
DPHAPC140 | CoA + C14:0-Medium-chain length Polyhydroxyalkanoate. -> (R)-3-hydroxytetradecanoyl-coa + Medium-chain length Polyhydroxyalkanoate growing. | cytosol | - | - | -
RHACOAR140: 3R  3 Hydroxyacyl CoANADP oxidoreductase | 3-Oxotetradecanoyl-CoA + H+ + NADPH <-> NADP+ + (R)-3-hydroxytetradecanoyl-coa | cytosol | 1.1.1.36 | WP_050476681.1 | -
PHAPC141 | (R)-3-hydroxy-cis-myristol-7-eoyl-CoA + Medium-chain length Polyhydroxyalkanoate growing. -> CoA + C14:1-Medium-chain length Polyhydroxyalkanoate. | cytosol | - | WP_050477267.1 | -
DPHAPC141 | CoA + C14:1-Medium-chain length Polyhydroxyalkanoate. -> (R)-3-hydroxy-cis-myristol-7-eoyl-CoA + Medium-chain length Polyhydroxyalkanoate growing. | cytosol | - | - | -
PHAPC60 | (R)-Hydroxyhexanoyl-CoA + Medium-chain length Polyhydroxyalkanoate growing. -> CoA + C6:0-Medium-chain length Polyhydroxyalkanoate | cytosol | - | WP_050477267.1 | -
DPHAPC60 | CoA + C6:0-Medium-chain length Polyhydroxyalkanoate -> (R)-Hydroxyhexanoyl-CoA + Medium-chain length Polyhydroxyalkanoate growing. | cytosol | - | - | -
RHACOAR60: 3R  3 Hydroxyacyl CoANADP oxidoreductase | 3-Oxohexanoyl-CoA + H+ + NADPH <-> NADP+ + (R)-Hydroxyhexanoyl-CoA | cytosol | 1.1.1.36 | WP_050476681.1 | -